Two-component system - Candidatus Thiocaldithrix dubininis
KEGG pathway tdu02020
Organism: Candidatus Thiocaldithrix dubininis (Prokaryotes > Bacteria > other Gammaproteobacteria > Thiocaldithrix)
Genes are placed on KEGG's reference pathway by orthology. The organism may not use every step.
Class: Environmental Information Processing > Signal transduction

Two-component signal transduction systems enable bacteria to sense, respond, and adapt to changes in their environment or in their intracellular state. Each two-component system consists of a sensor protein-histidine kinase (HK) and a response regulator (RR). In the prototypical two-component pathway, the sensor HK phosphorylates its own conserved His residue in response to a signal(s) in the environment. Subsequently, the phosphoryl group of HK is transferred onto a specific Asp residue on the RR. The activated RR can then effect changes in cellular physiology, often by regulating gene expression. Two-component pathways thus often enable cells to sense and respond to stimuli by inducing changes in transcription.

## Interactions and regulation (reference wiring, genes placed by orthology)
* Key: -> activation, -| inhibition, => induced expression, =| repressed expression, --- binding, -+- dissociation, ..> indirect effect, -/- lost interaction, ... state change.
* Orthophosphate is linked to phoR (relation type not given)
* phoR -> phoB (phosphorylation)
* Nitrate/Nitrite is linked to QJT80_04785 [narX] (relation type not given)
* QJT80_04785 [narX] -> QJT80_04790 [narL]/QJT80_15240 [narL] (phosphorylation)
* Magnesium cation is linked to QJT80_10355 [phoQ] (relation type not given)
* QJT80_10355 [phoQ] -> QJT80_10360 [phoP] (phosphorylation)
* Polymyxin B is linked to QJT80_10355 [phoQ] (relation type not given)
* QJT80_10675 [cpxR] => QJT80_10020 [degP]
* QJT80_14600 [baeS] -> QJT80_14595 [baeR] (phosphorylation)
* L-Noradrenaline/L-Adrenaline -> QJT80_08005 [qseC]
* QJT80_08005 [qseC] -> QJT80_08000 [qseB] (phosphorylation)
* Potassium cation -> QJT80_08020 [kdpD]/QJT80_14115 [kdpD]
* QJT80_08020 [kdpD]/QJT80_14115 [kdpD] -> QJT80_08015 [kdpE]/QJT80_14110 [kdpE] (phosphorylation)
* glnD -> QJT80_13465 [glnB]
* QJT80_13465 [glnB] -> glnL
* glnL -> ntrC (phosphorylation)
* ntrC => glnA
* Nitrogen is linked to glnL and QJT80_13920 [ntrY] (relation type not given)
* QJT80_13920 [ntrY] -> QJT80_13925 [ntrX] (phosphorylation)
* Succinate/(S)-Malate/L-Aspartate is linked to QJT80_15305 [dctB] (relation type not given)
* QJT80_15305 [dctB] -> QJT80_15300 [dctD] (phosphorylation)
* QJT80_13480 [pilS] -> the complex of QJT80_13485 [pilR] + QJT80_05060 [rpoN] (phosphorylation)
* the complex of QJT80_13485 [pilR] + QJT80_05060 [rpoN] => QJT80_01365 [pilA]
* L-Noradrenaline/L-Adrenaline is linked to QJT80_08005 [qseC] (relation type not given)
* Hydrogen is linked to the complex of QJT80_07725 [hupU] + QJT80_07720 [hupV] (relation type not given)
* the complex of QJT80_07725 [hupU] + QJT80_07720 [hupV] -> QJT80_07730 [hupT]
* QJT80_07730 [hupT] -| QJT80_07740 [hupR] (phosphorylation)
* QJT80_07740 [hupR] => QJT80_02020 [hyaA]/QJT80_07715 [hyaA]; QJT80_02040 [hyaB]/QJT80_07710 [hyaB]; cybH
* the complex of QJT80_02355 [pilJ]/QJT80_12520 [pilJ] + QJT80_02365 [chpA] + QJT80_02350 [pilI]/QJT80_12515 [pilI] -> QJT80_02340 [pilG]; QJT80_02345 [pilH]/QJT80_12510 [pilH] (phosphorylation)
* QJT80_13750 [algZ] -> QJT80_13745 [algR] (phosphorylation)

## Genes
* phoR (QJT80_06425): phosphate regulon sensor histidine kinase PhoR [K07636; EC 2.7.13.3]
* phoB (QJT80_06420): phosphate regulon transcriptional regulator PhoB [K07657]
* phoB (QJT80_07860): phosphate regulon transcriptional regulator PhoB [K07657]
* QJT80_10435: PstS family phosphate ABC transporter substrate-binding protein [K02040]
* QJT80_10355: ATP-binding protein [K07637; EC 2.7.13.3]
* QJT80_10360: response regulator transcription factor [K07660]
* QJT80_10675: response regulator transcription factor [K07662]
* QJT80_10020: DegQ family serine endoprotease [K04771; EC 3.4.21.107]
* QJT80_14600: ATP-binding protein [K07642; EC 2.7.13.3]
* QJT80_14595: response regulator [K07664]
* QJT80_08005: sensor histidine kinase N-terminal domain-containing protein [K07645; EC 2.7.13.3]
* QJT80_08000: response regulator [K07666]
* QJT80_08020: DUF4118 domain-containing protein [K07646; EC 2.7.13.3]
* QJT80_14115: DUF4118 domain-containing protein [K07646; EC 2.7.13.3]
* QJT80_08015: response regulator [K07667]
* QJT80_14110: response regulator [K07667]
* dnaA (QJT80_00035): chromosomal replication initiator protein DnaA [K02313]
* QJT80_03350: VanW family protein [K18346]
* QJT80_13750: histidine kinase [K08082; EC 2.7.13.3]
* QJT80_13745: LytTR family DNA-binding domain-containing protein [K08083]
* QJT80_04785: histidine kinase [K07673; EC 2.7.13.3]
* QJT80_04790: response regulator [K07684]
* QJT80_15240: response regulator transcription factor [K07684]
* csrA (QJT80_03755): carbon storage regulator CsrA [K03563]
* glnD (QJT80_07185): [protein-PII] uridylyltransferase [K00990; EC 2.7.7.59]
* QJT80_13465: P-II family nitrogen regulator [K04751]
* glnL (QJT80_13145): nitrogen regulation protein NR(II) [K07708; EC 2.7.13.3]
* ntrC (QJT80_13150): nitrogen regulation protein NR(I) [K07712]
* glnA (QJT80_13105): glutamate--ammonia ligase [K01915; EC 6.3.1.2]
* QJT80_13920: ATP-binding protein [K13598; EC 2.7.13.3]
* QJT80_13925: sigma-54 dependent transcriptional regulator [K13599]
* QJT80_04910: acetyl-CoA C-acetyltransferase [K00626; EC 2.3.1.9]
* QJT80_06185: acetyl-CoA C-acyltransferase family protein [K00626; EC 2.3.1.9]
* QJT80_15305: ATP-binding protein [K10125; EC 2.7.13.3]
* QJT80_15300: sigma-54 dependent transcriptional regulator [K10126]
* QJT80_13480: ATP-binding protein [K02668; EC 2.7.13.3]
* QJT80_13485: sigma-54 dependent transcriptional regulator [K02667]
* QJT80_05060: RNA polymerase factor sigma-54 [K03092]
* QJT80_01365: pilin [K02650]
* QJT80_07725: HupU protein [K23548; EC 1.12.99.6]
* QJT80_07720: nickel-dependent hydrogenase large subunit [K23549; EC 1.12.99.6]
* QJT80_07730: histidine kinase dimerization/phospho-acceptor domain-containing protein [K19661; EC 2.7.13.3]
* QJT80_07740: sigma-54 dependent transcriptional regulator [K19641]
* QJT80_02020: hydrogenase small subunit [K06282; EC 1.12.99.6]
* QJT80_07715: hydrogenase small subunit [K06282; EC 1.12.99.6]
* QJT80_02040: nickel-dependent hydrogenase large subunit [K06281; EC 1.12.99.6]
* QJT80_07710: nickel-dependent hydrogenase large subunit [K06281; EC 1.12.99.6]
* cybH (QJT80_07700): Ni/Fe-hydrogenase, b-type cytochrome subunit [K03620]
* QJT80_07165: CheR family methyltransferase [K13924; EC 2.1.1.80, 3.1.1.61]
* QJT80_02355: methyl-accepting chemotaxis protein [K02660]
* QJT80_12520: methyl-accepting chemotaxis protein [K02660]
* QJT80_02350: chemotaxis protein CheW [K02659]
* QJT80_12515: chemotaxis protein CheW [K02659]
* QJT80_02365: response regulator [K06596]
* QJT80_02340: response regulator [K02657]
* QJT80_02345: response regulator [K02658]
* QJT80_12510: response regulator [K02658]
* QJT80_02370: chemotaxis protein CheW [K06598]
* QJT80_14485: TRAP transporter substrate-binding protein [K11688]
* QJT80_14480: TRAP transporter small permease [K11689]
* QJT80_14475: TRAP transporter large permease subunit [K11690]
* petA (QJT80_04375): ubiquinol-cytochrome c reductase iron-sulfur subunit [K00411; EC 7.1.1.8]
* petA (QJT80_04435): ubiquinol-cytochrome c reductase iron-sulfur subunit [K00411; EC 7.1.1.8]
* QJT80_04440: cytochrome b N-terminal domain-containing protein [K00412]
* QJT80_04445: cytochrome c1 [K00413]
* ccoN (QJT80_10745): cytochrome-c oxidase, cbb3-type subunit I [K00404; EC 7.1.1.9]
* ccoO (QJT80_10740): cytochrome-c oxidase, cbb3-type subunit II [K00405]
* ccoP (QJT80_10730): cytochrome-c oxidase, cbb3-type subunit III [K00406]
* QJT80_04415: cytochrome ubiquinol oxidase subunit I [K00425; EC 7.1.1.7]
* cydB (QJT80_04410): cytochrome d ubiquinol oxidase subunit II [K00426; EC 7.1.1.7]
* cydX (QJT80_04405): cytochrome bd-I oxidase subunit CydX [K00424; EC 7.1.1.7]
* QJT80_14670: TolC family outer membrane protein [K12340]
* QJT80_04250: polysaccharide biosynthesis/export family protein [K01991]
* QJT80_06020: polysaccharide biosynthesis/export family protein [K01991]
* QJT80_13365: polysaccharide biosynthesis/export family protein [K01991]
* QJT80_00235: hypothetical protein [K20976]
